Glycine, serine and threonine metabolism - Pseudoalteromonas tunicata
KEGG pathway ptu00260
Organism: Pseudoalteromonas tunicata (Prokaryotes > Bacteria > other Gammaproteobacteria > Pseudoalteromonas)
Projected from a reference pathway through KEGG orthologs, so not all of it need apply to this organism.
Class: Metabolism > Amino acid metabolism

Serine is derived from 3-phospho-D-glycerate, an intermediate of glycolysis, and glycine is derived from serine. Threonine is an essential amino acid, which animals cannot synthesize. In bacteria and plants, threonine is derived from aspartate.

Threonine biosynthesis, aspartate => homoserine => threonine (module M00018, complete in this genome)
(1) L-Aspartate => 4-Phospho-L-aspartate. ATP + L-Aspartate <=> ADP + 4-Phospho-L-aspartate (R00480, EC 2.7.2.4). Catalysed by aspartate kinase: lysC (PTUN_a2740), lysC (PTUN_a1062); bifunctional aspartokinase / homoserine dehydrogenase 1: thrA (PTUN_a3267); bifunctional aspartokinase / homoserine dehydrogenase 2: metL (PTUN_a3751).
(2) 4-Phospho-L-aspartate => L-Aspartate 4-semialdehyde. L-Aspartate 4-semialdehyde + Orthophosphate + NADP+ <=> 4-Phospho-L-aspartate + NADPH + H+ (R02291, EC 1.2.1.11). Catalysed by aspartate-semialdehyde dehydrogenase: asd (PTUN_a1304), asd (PTUN_b0934).
(3) L-Aspartate 4-semialdehyde <=> L-Homoserine. L-Homoserine + NAD+ <=> L-Aspartate 4-semialdehyde + NADH + H+ (R01773, EC 1.1.1.3). Catalysed by bifunctional aspartokinase / homoserine dehydrogenase 1: thrA; bifunctional aspartokinase / homoserine dehydrogenase 2: metL. Alternatively: L-Homoserine + NADP+ <=> L-Aspartate 4-semialdehyde + NADPH + H+ (R01775, EC 1.1.1.3). Catalysed by bifunctional aspartokinase / homoserine dehydrogenase 1: thrA; bifunctional aspartokinase / homoserine dehydrogenase 2: metL.
(4) L-Homoserine => O-Phospho-L-homoserine. ATP + L-Homoserine <=> ADP + O-Phospho-L-homoserine (R01771, EC 2.7.1.39). Catalysed by homoserine kinase: thrB1 (PTUN_a3265).
(5) O-Phospho-L-homoserine => L-Threonine. O-Phospho-L-homoserine + H2O <=> L-Threonine + Orthophosphate (R01466, EC 4.2.3.1). Catalysed by threonine synthase: thrC (PTUN_a3264).

Serine biosynthesis, glycerate-3P => serine (module M00020, complete in this genome)
(1) 3-Phospho-D-glycerate <=> 3-Phosphonooxypyruvate. 3-Phospho-D-glycerate + NAD+ <=> 3-Phosphonooxypyruvate + NADH + H+ (R01513, EC 1.1.1.95). Catalysed by D-3-phosphoglycerate dehydrogenase / 2-oxoglutarate reductase: serA (PTUN_a3344).
(2) 3-Phosphonooxypyruvate <=> O-Phospho-L-serine. O-Phospho-L-serine + 2-Oxoglutarate <=> 3-Phosphonooxypyruvate + L-Glutamate (R04173, EC 2.6.1.52). Catalysed by phosphoserine aminotransferase: serC (PTUN_a2125).
(3) O-Phospho-L-serine => L-Serine. O-Phospho-L-serine + H2O <=> L-Serine + Orthophosphate (R00582, EC 3.1.3.3). Catalysed by phosphoserine phosphatase: serB (PTUN_a3348).

Glycine cleavage system (module M00621, complete in this genome)
(1) Glycine + Lipoylprotein <=> [Protein]-S8-aminomethyldihydrolipoyllysine + CO2 (R03425, EC 1.4.4.2). Catalysed by glycine cleavage system P protein (glycine dehydrogenase): gcvP (PTUN_a1153).
(2) [Protein]-S8-aminomethyldihydrolipoyllysine + Tetrahydrofolate <=> Dihydrolipoylprotein + 5,10-Methylenetetrahydrofolate + Ammonia (R04125, EC 2.1.2.10). Catalysed by glycine cleavage system T protein (aminomethyltransferase): gcvT (PTUN_a1150).
(3) Dihydrolipoylprotein => Lipoylprotein. Dihydrolipoylprotein + NAD+ <=> Lipoylprotein + NADH + H+ (R03815, EC 1.8.1.4). Catalysed by dihydrolipoyl dehydrogenase: pdhD (PTUN_a0847).
(4) From the substrate of step 2: Glycine + Tetrahydrofolate => Ammonia + 5,10-Methylenetetrahydrofolate. Glycine + Tetrahydrofolate + NAD+ <=> 5,10-Methylenetetrahydrofolate + Ammonia + CO2 + NADH + H+ (R01221, EC 1.4.1.27). Catalysed by glycine cleavage system P protein (glycine dehydrogenase): gcvP; dihydrolipoyl dehydrogenase: pdhD; glycine cleavage system T protein (aminomethyltransferase): gcvT; glycine cleavage system H protein: gcvH (PTUN_a1151).

Further reactions
Glycine <=> L-Serine. 5,10-Methylenetetrahydrofolate + Glycine + H2O <=> Tetrahydrofolate + L-Serine (R00945, EC 2.1.2.1). Catalysed by glycine hydroxymethyltransferase: glyA (PTUN_a1022).
L-Serine => Pyruvate. L-Serine <=> Pyruvate + Ammonia (R00220, EC 4.3.1.17, 4.3.1.19). Catalysed by L-serine dehydratase: sdaA (PTUN_a1717); threonine dehydratase: ilvA (PTUN_a0377).
L-2,4-Diaminobutanoate => 1,3-Diaminopropane. L-2,4-Diaminobutanoate <=> 1,3-Diaminopropane + CO2 (R07650, EC 4.1.1.86). Catalysed by L-2,4-diaminobutyrate decarboxylase: PTUN_a4219.
L-Threonine <=> Glycine. L-Threonine <=> Glycine + Acetaldehyde (R00751, EC 4.1.2.48). Catalysed by threonine aldolase: ltaE (PTUN_b0034).
Glycine <=> L-2-Amino-3-oxobutanoic acid. Acetyl-CoA + Glycine <=> CoA + L-2-Amino-3-oxobutanoic acid (R00371, EC 2.3.1.29). Catalysed by glycine C-acetyltransferase: kbl (PTUN_a3542).
Glycine <=> L-Allothreonine. L-Allothreonine <=> Glycine + Acetaldehyde (R06171, EC 4.1.2.48). Catalysed by threonine aldolase: ltaE.
L-Threonine => 2-Oxobutanoate. L-Threonine <=> 2-Oxobutanoate + Ammonia (R00996, EC 4.3.1.19). Catalysed by threonine dehydratase: ilvA.
L-Threonine => L-2-Amino-3-oxobutanoic acid. L-Threonine + NAD+ <=> L-2-Amino-3-oxobutanoic acid + NADH + H+ (R01465, EC 1.1.1.103). Catalysed by threonine 3-dehydrogenase: tdh (PTUN_a3541).
D-Serine <=> Pyruvate. D-Serine <=> Pyruvate + Ammonia (R00221, EC 4.3.1.18). Catalysed by D-serine dehydratase: PTUN_a2403.
L-Serine => Phosphatidylserine. CDP-diacylglycerol + L-Serine <=> CMP + Phosphatidylserine (R01800, EC 2.7.8.8). Catalysed by CDP-diacylglycerol---serine O-phosphatidyltransferase: pssA (PTUN_a1951).
L-Serine => L-Tryptophan. L-Serine + Indoleglycerol phosphate <=> L-Tryptophan + D-Glyceraldehyde 3-phosphate + H2O (R02722, EC 4.2.1.20). Catalysed by tryptophan synthase alpha chain: trpA (PTUN_a1691); tryptophan synthase beta chain: trpB (PTUN_a1693).
D-Glycerate <=> Hydroxypyruvate. D-Glycerate + NAD+ <=> Hydroxypyruvate + NADH + H+ (R01388, EC 1.1.1.29, 1.1.1.81). Catalysed by glycerate dehydrogenase: hprA (PTUN_a0979); glyoxylate/hydroxypyruvate reductase: ghrA (PTUN_a3020).
D-Glycerate <=> Hydroxypyruvate. D-Glycerate + NADP+ <=> Hydroxypyruvate + NADPH + H+ (R01392, EC 1.1.1.79, 1.1.1.81). Catalysed by glyoxylate/hydroxypyruvate reductase: ghrA.
D-Glycerate => 3-Phospho-D-glycerate. ATP + D-Glycerate <=> ADP + 3-Phospho-D-glycerate (R01514, EC 2.7.1.31). Catalysed by D-glycerate 3-kinase: PTUN_a0978.
2-Phospho-D-glycerate <=> 3-Phospho-D-glycerate (R01518, EC 5.4.2.12). Catalysed by 2,3-bisphosphoglycerate-independent phosphoglycerate mutase: gpmI (PTUN_a3516).

Modules complete in this genome
Serine biosynthesis, glycerate-3P => serine (M00020)
Threonine biosynthesis, aspartate => homoserine => threonine (M00018)
Glycine cleavage system (M00621)
